Organism: Galdieria sulphuraria
Source: MapMan bin assignment (Mercator4 X4, Ensembl Plants 39)

Pyridoxal 5'-phosphate synthase complex (2):
Gasu_12160, Gasu_54240

Salvage biosynthetic pathway (1):
Gasu_58840

MapMan bin: Coenzyme metabolism > pyridoxalphosphate synthesis
Identifier: 7.7
Parent bin: Coenzyme metabolism
Child terms with annotated genes: Coenzyme metabolism > pyridoxalphosphate synthesis > pyridoxal 5'-phosphate synthase complex (2); Coenzyme metabolism > pyridoxalphosphate synthesis > salvage biosynthetic pathway (1)
